GDP-L-fucose biosynthesis via de novo pathway in Caballeronia glathei

Class: Nucleotide-sugar biosynthesis. Proteins placed by automatic annotation (unreviewed entries).

Sub-pathway: GDP-L-fucose from GDP-alpha-D-mannose
Step 2 of 2: GDP-L-fucose synthase (EC 1.1.1.271). Genes: fcl (BG61_16195, A0A069PM49), fcl (BG61_08085, A0A069PRP5)
  GDP-beta-L-fucose + NADP(+) = GDP-4-dehydro-alpha-D-rhamnose + NADPH + H(+) [RHEA:18885]
